Pathway: Oxidative phosphorylation - Candidatus Nitrosotenuis sp. DW1
KEGG pathway niu00190
Organism: Candidatus Nitrosotenuis sp. DW1 (Prokaryotes > Archaea > Nitrososphaerota > Nitrosotenuis)
Genes are placed on KEGG's reference pathway by orthology. The organism may not use every step.
Class: Metabolism > Energy metabolism

Reactions:
- Succinate + Quinone => Fumarate + Hydroquinone. Quinone + Succinate <=> Hydroquinone + Fumarate (R02164, EC 1.3.5.1). Catalysed by succinate dehydrogenase flavoprotein subunit: DSQ19_08865; succinate dehydrogenase iron-sulfur subunit: DSQ19_08850; succinate dehydrogenase cytochrome b subunit: DSQ19_08860; succinate dehydrogenase membrane anchor subunit: DSQ19_08855.
- Ubiquinone + NADH + H+ => Ubiquinol + NAD+. Ubiquinone + NADH + H+ + 4 H+ <=> Ubiquinol + NAD+ + 4 H+ (R11945, EC 7.1.1.2). Catalysed by NADH-quinone oxidoreductase subunit A: DSQ19_08770; NADH-quinone oxidoreductase subunit B: DSQ19_08765; NADH-quinone oxidoreductase subunit C: DSQ19_08760; NADH-quinone oxidoreductase subunit D: DSQ19_08755; NADH-quinone oxidoreductase subunit H: DSQ19_08750; NADH-quinone oxidoreductase subunit I: DSQ19_08745; NADH-quinone oxidoreductase subunit K: DSQ19_08735; NADH-quinone oxidoreductase subunit L: DSQ19_08725; NADH-quinone oxidoreductase subunit N: DSQ19_08720.

Other genes on the map:
- DSQ19_00295: NAD(P)/FAD-dependent oxidoreductase [K03885; EC 1.6.5.9]
- DSQ19_05205: NAD(P)/FAD-dependent oxidoreductase [K03885; EC 1.6.5.9]
- DSQ19_01495: cytochrome bc complex cytochrome b subunit [K00412]
- DSQ19_01265: protoheme IX farnesyltransferase [K02257; EC 2.5.1.141]
- DSQ19_06855: protoheme IX farnesyltransferase [K02257; EC 2.5.1.141]
- DSQ19_09475: cytochrome c oxidase subunit I [K02274; EC 7.1.1.9]
- DSQ19_09480: hypothetical protein [K02275; EC 7.1.1.9]
- DSQ19_00535: V-type ATP synthase subunit A [K02117; EC 7.1.2.2, 7.2.2.1]
- DSQ19_00540: V-type ATP synthase subunit B [K02118]
- DSQ19_00505: ATPase [K02119]
- DSQ19_06980: ATPase [K02119]
- DSQ19_00545: V-type ATP synthase subunit D [K02120]
- DSQ19_00530: V-type ATP synthase subunit E [K02121]
- DSQ19_06265: ATPase [K02122]
- DSQ19_00960: hypothetical protein [K02107]
- DSQ19_00525: ATPase [K02123]
- DSQ19_00550: ATPase [K02124]
- DSQ19_06930: inorganic diphosphatase [K01507; EC 3.6.1.1]

Modules complete in this genome:
- Succinate dehydrogenase, prokaryotes (M00149)
- V/A-type ATPase, prokaryotes (M00159)
